Organism: Sorghum bicolor

Inferred computationally, by protein orthology, from the curated rice pathway; names of forms and residue numbers follow that pathway's proteins.

Steps in order:

Reaction 1: Serine O-acetyltransferase
Reaction: L-Ser + Ac-CoA => OAcSer + CoA-SH
Takes place in: cytosol
Enzyme or catalyst: Serine O-acetyltransferase, L-serine O-acetyltransferase activity (EC 2.3.1.30)
Where:
  L-Ser = L-serine zwitterion
  Ac-CoA = acetyl-CoA(4-)
  OAcSer = O-acetyl-L-serine
  CoA-SH = coenzyme A(4-)
  Serine O-acetyltransferase = any of LOC8059194, LOC8085673, LOC8081887, LOC8085903
Followed by: step 2

Reaction 2: Cysteine synthase
Reaction: OAcSer + H2S => L-Cys + CH3COO-
Takes place in: cytosol
Enzyme or catalyst: Cysteine synthase, cysteine synthase activity (EC 2.5.1.47)
Where:
  H2S = hydrosulfide
  L-Cys = L-cysteine zwitterion
  CH3COO- = acetic acid
  Cysteine synthase = any of LOC110429691, LOC8072387

Participating genes (6): LOC110429691, LOC8059194, LOC8072387, LOC8081887, LOC8085673, LOC8085903

Name of the pathway: Cysteine biosynthesis I
Plant Reactome R-SBI-1119331; GO: L-cysteine biosynthetic process (GO:0019344)

Parent pathway: Amino acid biosynthesis